Hormone signaling - Diaphorina citri (Asian citrus psyllid)
KEGG pathway dci04081
Organism: Diaphorina citri (Asian citrus psyllid) (Eukaryotes > Animals > Insects > other Insecta)
Projected from a reference pathway through KEGG orthologs, so not all of it need apply to this organism.
Class: Environmental Information Processing > Signaling molecules and interaction

Interactions and regulation (reference wiring, genes placed by orthology)
103524296 [TRHR] activates Gbeta13F group (Gbeta13F, Gbeta5, Ggamma1, Ggamma30A, 103516584 [GNAQ], 103523530 [GNB5]).
Gbeta13F group activates 103508056 [PLCB].
Urodilatin activates 103513210 [NPR1]/103520220 [NPR1].
103513210 [NPR1]/103520220 [NPR1] activates 3',5'-Cyclic GMP.
3',5'-Cyclic GMP activates 103507911 [PRKG1]/103516942 [PRKG1].
103520316 [SSTR2] activates Galphai group (Galphai, Galphao, Gbeta13F, Gbeta5, Ggamma1, Ggamma30A, 103523530 [GNB5]).
Galphai group inhibits 103514692 [ADCY1]/103508920 [ADCY2]/103516636 [ADCY8].
103514692 [ADCY1]/103508920 [ADCY2]/103516636 [ADCY8] activates 3',5'-Cyclic AMP.
3',5'-Cyclic AMP activates Pka-C1.
103507967 [GNRHR]/103521499 [GNRHR] activates Gbeta13F group and Galphas group (Galphas, Gbeta13F, Gbeta5, Ggamma1, Ggamma30A, 103523530 [GNB5]).
Galphas group activates 103514692 [ADCY1]/103508920 [ADCY2]/103516636 [ADCY8].
103511184 [CRHR1] activates Gbeta13F group, Galphai group and Galphas group.
L-Noradrenaline/L-Adrenaline activates 103512583 [ADRA1B].
103512583 [ADRA1B] activates Gbeta13F group.
103515001 [HCRTR1]/103508571 [HCRTR2] activates Gbeta13F group and Galphas group.
Dopamine activates 103514989 [DRD1], 103507761 [DRD2] and the complex of 103514989 [DRD1] + 103507761 [DRD2].
103507761 [DRD2] activates Galphai group.
103514989 [DRD1] activates Galphas group.
103514989 [DRD1] activates Gbeta13F group.
103514989 [DRD1] binds 103507761 [DRD2].
Galphai group activates 103519178 [NOS1].
108253600 [AVPR1A] activates Galphas group.
103505565 [INS]/103505566 [INS] activates 103516039 [INSR].
103505087 [TSHR] activates Galphas group and Gbeta13F group.
hop activates Stat92E.
103516662 [GHSR]/103519157 [GHSR] activates Galphas group and Gbeta13F group.
3',5'-Cyclic AMP activates Epac/103514638 [RAPGEF4].
cta group (cta, Gbeta13F, Gbeta5, Ggamma1, Ggamma30A, 103523530 [GNB5]) activates 103510737 [RHOA]/103520303 [RHOA].
Mad/103524199 [SMAD9] activates Med.
103518579 [SRC] activates 103519631 [PIK3R1_2_3]/113468360 [PIK3R1_2_3].

Genes
103524296: thyrotropin-releasing hormone receptor-like [K04282]
103516584: G protein alpha q subunit-like [K04634]
Gbeta13F (103515883): guanine nucleotide-binding protein G(I)/G(S)/G(T) subunit beta-1 isoform X1 [K04536]
Gbeta5 (103510700): guanine nucleotide-binding protein subunit beta-5a [K04539]
103523530: LOW QUALITY PROTEIN: guanine nucleotide-binding protein subunit beta-5-like [K04539]
Ggamma1 (103510609): guanine nucleotide-binding protein subunit gamma-1 isoform X1 [K04347]
Ggamma30A (103507998): guanine nucleotide-binding protein subunit gamma-e isoform X1 [K04547]
103508056: LOW QUALITY PROTEIN: 1-phosphatidylinositol 4,5-bisphosphate phosphodiesterase classes I and II-like [K05858; EC 3.1.4.11]
Galphas (103505624): guanine nucleotide-binding protein G(s) subunit alpha isoform X1 [K04632]
103514692: Ca(2+)/calmodulin-responsive adenylate cyclase-like [K08041; EC 4.6.1.1]
103508920: adenylate cyclase type 2-like [K08042; EC 4.6.1.1]
103516636: uncharacterized protein LOC103516636 [K08048; EC 4.6.1.1]
Pka-C1 (103517463): cAMP-dependent protein kinase catalytic subunit [K04345; EC 2.7.11.11]
103520316: neuropeptide Y receptor type 2 [K04218]
Galphai (103518442): guanine nucleotide-binding protein G(i) subunit alpha isoform X1 [K04630]
Galphao (103507425): guanine nucleotide-binding protein G(o) subunit alpha [K04534]
103507967: gonadotropin-releasing hormone II receptor-like [K04280]
103521499: gonadotropin-releasing hormone II receptor-like [K04280]
103511184: diuretic hormone receptor-like [K04578]
103515001: RYamide receptor-like [K04238]
103508571: orexin receptor type 2-like [K04239]
108253600: oxytocin receptor [K04226]
103505087: follicle-stimulating hormone receptor-like [K04249]
hop (103524755): tyrosine-protein kinase hopscotch [K04447; EC 2.7.10.2]
Stat92E (103509325): signal transducer and activator of transcription 5B isoform X1 [K11224]
103514638: rap guanine nucleotide exchange factor 4-like [K04351]
Epac (103517552): rap guanine nucleotide exchange factor 4 [K04351]
103518579: tyrosine-protein kinase Src64B [K05704; EC 2.7.10.2]
103513210: receptor-type guanylate cyclase Gyc76C [K12323; EC 4.6.1.2]
103520220: atrial natriuretic peptide receptor 1-like [K12323; EC 4.6.1.2]
103507911: cGMP-dependent protein kinase, isozyme 2 forms cD4/T1/T3A/T3B [K07376; EC 2.7.11.12]
103516942: cGMP-dependent protein kinase, isozyme 1-like [K07376; EC 2.7.11.12]
103512583: melatonin receptor type 1B-like [K04136]
103514989: dopamine receptor 1-like [K04144]
103507761: dopamine D2-like receptor [K04145]
103519178: nitric oxide synthase, salivary gland-like [K13240; EC 1.14.13.39]
103520706: uncharacterized protein LOC103520706 [K13769]
103521704: uncharacterized protein LOC103521704 [K13769]
103519631: phosphatidylinositol 3-kinase regulatory subunit beta-like [K02649]
113468360: uncharacterized protein LOC113468360 [K02649]
103505565: LIRP-like [K04526]
103505566: insulin-2-like [K04526]
103516039: insulin-like peptide receptor [K04527; EC 2.7.10.1]
103516662: gastrin/cholecystokinin type B receptor-like [K04284]
103519157: gastrin/cholecystokinin type B receptor-like [K04284]
cta (103507297): guanine nucleotide-binding protein subunit alpha-12 [K04346]
103510737: ras-like GTP-binding protein Rho1 [K04513]
103520303: ras-like GTP-binding protein Rho1 [K04513]
sax (103505145): activin receptor type-1 [K04675; EC 2.7.11.30]
Mad (103520110): protein mothers against dpp [K04676]
103524199: protein mothers against dpp-like [K16791]
Med (103509341): mothers against decapentaplegic homolog 4 [K04501]
103514214: LOW QUALITY PROTEIN: adiponectin receptor protein-like [K07297]
103518450: adiponectin receptor protein-like [K07297]
103523564: adiponectin receptor protein [K07297]
103510905: serine/threonine-protein kinase STK11 [K07298; EC 2.7.11.1]
103516857: gonadotropin-releasing hormone receptor-like [K28251]
103522017: gonadotropin-releasing hormone receptor-like [K28250]
